Solanum_lycopersicum_SEED_model (samseaver/Plant_Metabolomics_Chapter): molybdenum cofactor biosynthesis
Organism: Solanum lycopersicum
3 reactions and 1 gene.
The model file names no subsystems; reactions are grouped by the subsystem or pathway that their identifiers have in BiGG, VMH, KEGG or MetaCyc, so a group may be only a fragment of its pathway.

- L-Cysteine + -Cys- ⇌ L-Alanine + 3-disulfanylalanine residue in the cytosol_0. IscS (EC 2.8.1.7), encoded by Solyc05g055000.2.1.
- L-Cysteine + -Cys- ⇌ L-Alanine + 3-disulfanylalanine residue in the stroma_0. IscS (EC 2.8.1.7), encoded by Solyc05g055000.2.1.
- L-Cysteine + -Cys- ⇌ L-Alanine + 3-disulfanylalanine residue in the mitochondria_0. IscS (EC 2.8.1.7), encoded by Solyc05g055000.2.1.